Organism: Oryza longistaminata

Inferred computationally, by protein orthology, from the curated rice pathway; names of forms and residue numbers follow that pathway's proteins.

Steps in order:

Step 1. L-serine->ethanolamine+CO2
L-Ser => ETA + CO2
Location: cytosol
Catalyst: Serine decarboxylase, carboxy-lyase activity (EC 4.1.1)
Where:
  L-Ser = L-serine zwitterion
  ETA = ethanolaminium(1+)
  Serine decarboxylase = any of KN540080.1_FG004, KN539403.1_FG006
Next: step 2

Step 2. ethanolamine+ATP->phosphoryl-ethanolamine+ADP
ETA + ATP => PETA + ADP
Location: cytosol
Catalyst: Ethanolamine kinase, ethanolamine kinase activity (EC 2.7.1.82)
Where:
  PETA = O-phosphoethanolamine
  Ethanolamine kinase = any of KN539424.1_FG002, KN540506.1_FG005, KN538933.1_FG006
Next: step 3

Step 3. phosphoryl-ethanolamine+SAM->N-methylethanolamine phosphate+SAH
PETA + AdoMet => N-methylethanolamine phosphate + AdoHcy
Location: cytosol
Where:
  AdoMet = S-adenosyl-L-methionine zwitterion
  AdoHcy = S-adenosyl-L-homocysteine zwitterion
Next: step 4

Step 4. N-methylethanolamine phosphate+SAM->N-dimethylethanolamine phosphate+SAH
N-methylethanolamine phosphate + AdoMet => N,N-dimethylethanolamine phosphate + AdoHcy
Location: cytosol
Catalyst: Phosphoethanolamine N-methyltransferase, phosphoethanolamine N-methyltransferase activity (EC 2.1.1.103)
Where:
  Phosphoethanolamine N-methyltransferase = any of KN545105.1_FG001, KN538768.1_FG003
Next: step 5

Step 5. N-dimethylethanolamine phosphate+SAM->phosphoryl-choline+SAH
N,N-dimethylethanolamine phosphate + AdoMet => ChoP + AdoHcy
Location: cytosol
Where:
  ChoP = phosphocholine

Genes (7): KN538768.1_FG003, KN538933.1_FG006, KN539403.1_FG006, KN539424.1_FG002, KN540080.1_FG004, KN540506.1_FG005, KN545105.1_FG001

Pathway: Choline biosynthesis I
Plant Reactome R-OLO-1119556; GO: choline biosynthetic process (GO:0042425)

Part of: Fatty acid and lipid metabolism